Organism: Homo sapiens

Components:
CLIC6 (Chloride intracellular channel protein 6, UniProt Q96NY7)
CLIC4 (Chloride intracellular channel protein 4, UniProt Q9Y696)

hu.MAP: huMAP3_01354.1
Evidence: machine learning method evidence used in automatic assertion (ECO:0008004)

Complex: Predicted complex CLIC4-CLIC6
Complex Portal accession: CPX-10849